# Protein modification > lipidation > Cys-linked prenylation > farnesyl-L-cysteine lyase (FLCY)

Organism: Oryza alta
Source: MapMan bin assignment (PLAZA 5.0)

Genes assigned to this bin (2):
- GWHGAZTO032288
- GWHGAZTO046256

Identifier: 18.3.2.2
Parent bin: Protein modification > lipidation > Cys-linked prenylation
